EMBL GEMs Salinicoccus qingdaonensis CGMCC 1 8895: Vitamins and Cofactor Biosynthesis
Organism: Salinicoccus qingdaonensis CGMCC 1 8895
5 reactions and 3 genes.
The model file names no subsystems; reactions are grouped by the subsystem or pathway that their identifiers have in BiGG, VMH, KEGG or MetaCyc, so a group may be only a fragment of its pathway.

1. Hydroxymethylpyrimidine kinase (CTP)
   4-Amino-5-hydroxymethyl-2-methylpyrimidine + CTP → 4-Amino-2-methyl-5-phosphomethylpyrimidine + CDP + H+  (cytosol)
   Genes: WP_092988097.1

2. Hydroxymethylpyrimidine kinase (UTP)
   4-Amino-5-hydroxymethyl-2-methylpyrimidine + UTP → 4-Amino-2-methyl-5-phosphomethylpyrimidine + H+ + UDP  (cytosol)
   Genes: WP_092988097.1

3. Hydroxymethylpyrimidine kinase (GTP)
   4-Amino-5-hydroxymethyl-2-methylpyrimidine + GTP → 4-Amino-2-methyl-5-phosphomethylpyrimidine + GDP + H+  (cytosol)
   Genes: WP_092988097.1

4. Phosphopantothenate-cysteine ligase, EC 6.3.2.5
   D-4'-Phosphopantothenate + CTP + L-Cysteine → N-((R)-4-Phosphopantothenoyl)-L-cysteine + CDP + H+ + Phosphate  (cytosol)
   Genes: WP_092983656.1

5. Protoporphyrinogen oxidase (anaerobic, FAD)
   3 FAD + Protoporphyrinogen IX → 3 FADH2 + Protoporphyrin  (cytosol)
   Genes: WP_092984084.1

Genes: WP_092988097.1, WP_092983656.1, WP_092984084.1